# Biosynthesis of unsaturated fatty acids - Symphalangus syndactylus (siamang)
KEGG pathway ssyn01040
Organism: Symphalangus syndactylus (siamang) (Eukaryotes > Animals > Mammals > Primates)
Derived from the reference map by orthology, which does not show that the pathway is active here.
Class: Metabolism > Lipid metabolism

beta-Oxidation, peroxisome, VLCFA (module M00861, complete in this genome)
1) (6Z,9Z,12Z,15Z,18Z,21Z)-Tetracosahexaenoyl-CoA => (2E,6Z,9Z,12Z,15Z,18Z,21Z)-Tetracosaheptaenoyl-CoA. (6Z,9Z,12Z,15Z,18Z,21Z)-Tetracosahexaenoyl-CoA + Oxygen <=> (2E,6Z,9Z,12Z,15Z,18Z,21Z)-Tetracosaheptaenoyl-CoA + Hydrogen peroxide (R07934, EC 1.3.3.6). Catalysed by acyl-CoA oxidase: ACOX1 (129462270), ACOX3 (129464487).
2) (2E,6Z,9Z,12Z,15Z,18Z,21Z)-Tetracosaheptaenoyl-CoA => (3R,6Z,9Z,12Z,15Z,18Z,21Z)-3-Hydroxytetracosahexaenoyl-CoA. (3R,6Z,9Z,12Z,15Z,18Z,21Z)-3-Hydroxytetracosahexaenoyl-CoA <=> (2E,6Z,9Z,12Z,15Z,18Z,21Z)-Tetracosaheptaenoyl-CoA + H2O (R07935, EC 4.2.1.119). Catalysed by (3R)-3-hydroxyacyl-CoA dehydrogenase / 3a,7a,12a-trihydroxy-5b-cholest-24-enoyl-CoA hydratase / enoyl-CoA hydratase 2: HSD17B4 (129493082).
3) (3R,6Z,9Z,12Z,15Z,18Z,21Z)-3-Hydroxytetracosahexaenoyl-CoA => (6Z,9Z,12Z,15Z,18Z,21Z)-3-Oxotetracosahexaenoyl-CoA. (3R,6Z,9Z,12Z,15Z,18Z,21Z)-3-Hydroxytetracosahexaenoyl-CoA + NAD+ <=> (6Z,9Z,12Z,15Z,18Z,21Z)-3-Oxotetracosahexaenoyl-CoA + NADH + H+ (R07936, EC 1.1.1.-). Catalysed by (3R)-3-hydroxyacyl-CoA dehydrogenase / 3a,7a,12a-trihydroxy-5b-cholest-24-enoyl-CoA hydratase / enoyl-CoA hydratase 2: HSD17B4.
4) (6Z,9Z,12Z,15Z,18Z,21Z)-3-Oxotetracosahexaenoyl-CoA => (4Z,7Z,10Z,13Z,16Z,19Z)-Docosahexaenoyl-CoA. (4Z,7Z,10Z,13Z,16Z,19Z)-Docosahexaenoyl-CoA + Acetyl-CoA <=> CoA + (6Z,9Z,12Z,15Z,18Z,21Z)-3-Oxotetracosahexaenoyl-CoA (R07937, EC 2.3.1.16, 2.3.1.176). Catalysed by acetyl-CoA acyltransferase 1: ACAA1 (129484656); sterol carrier protein 2: SCP2 (129458879).
5) New starting compound: (6Z,9Z,12Z,15Z,18Z)-Tetracosapentaenoyl-CoA => (2E,6Z,9Z,12Z,15Z,18Z)-Tetracosahexaenoyl-CoA. (6Z,9Z,12Z,15Z,18Z)-Tetracosapentaenoyl-CoA + Oxygen <=> (2E,6Z,9Z,12Z,15Z,18Z)-Tetracosahexaenoyl-CoA + Hydrogen peroxide (R07950, EC 1.3.3.6). Catalysed by acyl-CoA oxidase: ACOX1, ACOX3.
6) (2E,6Z,9Z,12Z,15Z,18Z)-Tetracosahexaenoyl-CoA => (3R,6Z,9Z,12Z,15Z,18Z)-3-Hydroxytetracosapentaenoyl-CoA. (3R,6Z,9Z,12Z,15Z,18Z)-3-Hydroxytetracosapentaenoyl-CoA <=> (2E,6Z,9Z,12Z,15Z,18Z)-Tetracosahexaenoyl-CoA + H2O (R07951, EC 4.2.1.119). Catalysed by (3R)-3-hydroxyacyl-CoA dehydrogenase / 3a,7a,12a-trihydroxy-5b-cholest-24-enoyl-CoA hydratase / enoyl-CoA hydratase 2: HSD17B4.
7) (3R,6Z,9Z,12Z,15Z,18Z)-3-Hydroxytetracosapentaenoyl-CoA => (6Z,9Z,12Z,15Z,18Z)-3-Oxotetracosapentaenoyl-CoA. (3R,6Z,9Z,12Z,15Z,18Z)-3-Hydroxytetracosapentaenoyl-CoA + NAD+ <=> (6Z,9Z,12Z,15Z,18Z)-3-Oxotetracosapentaenoyl-CoA + NADH + H+ (R07952, EC 1.1.1.-). Catalysed by (3R)-3-hydroxyacyl-CoA dehydrogenase / 3a,7a,12a-trihydroxy-5b-cholest-24-enoyl-CoA hydratase / enoyl-CoA hydratase 2: HSD17B4.
8) (6Z,9Z,12Z,15Z,18Z)-3-Oxotetracosapentaenoyl-CoA => (4Z,7Z,10Z,13Z,16Z)-Docosapentaenoyl-CoA. (4Z,7Z,10Z,13Z,16Z)-Docosapentaenoyl-CoA + Acetyl-CoA <=> CoA + (6Z,9Z,12Z,15Z,18Z)-3-Oxotetracosapentaenoyl-CoA (R07953, EC 2.3.1.16, 2.3.1.176). Catalysed by acetyl-CoA acyltransferase 1: ACAA1; sterol carrier protein 2: SCP2.

Further reactions
(4Z,7Z,10Z,13Z,16Z,19Z)-Docosahexaenoyl-CoA => (4Z,7Z,10Z,13Z,16Z,19Z)-Docosahexaenoic acid. (4Z,7Z,10Z,13Z,16Z,19Z)-Docosahexaenoyl-CoA + H2O <=> CoA + (4Z,7Z,10Z,13Z,16Z,19Z)-Docosahexaenoic acid (R08180, EC 3.1.2.2). Catalysed by acyl-coenzyme A thioesterase 1/2/4: 129487682, ACOT4 (129487684), 129487685.
Palmitoyl-CoA => Hexadecanoic acid. Palmitoyl-CoA + H2O <=> CoA + Hexadecanoic acid (R01274, EC 3.1.2.2). Catalysed by acyl-coenzyme A thioesterase 1/2/4: 129487682, ACOT4, 129487685; acyl-coenzyme A thioesterase 7: ACOT7 (129472491).
Palmitoyl-CoA => 3-Oxostearoyl-CoA + CO2 + CoA. Malonyl-CoA + Palmitoyl-CoA <=> 3-Oxostearoyl-CoA + CoA + CO2 (R07758, EC 2.3.1.199). Catalysed by elongation of very long chain fatty acids protein 6: ELOVL6 (129480721).
3-Oxostearoyl-CoA + NADPH + H+ => NADP+ + 3-Hydroxyoctadecanoyl-CoA. 3-Oxostearoyl-CoA + NADPH + H+ <=> 3-Hydroxyoctadecanoyl-CoA + NADP+ (R07759, EC 1.1.1.330). Catalysed by 17beta-estradiol 17-dehydrogenase / very-long-chain 3-oxoacyl-CoA reductase: HSD17B12 (129484210).
3-Hydroxyoctadecanoyl-CoA => (2E)-Octadecenoyl-CoA. 3-Hydroxyoctadecanoyl-CoA <=> (2E)-Octadecenoyl-CoA + H2O (R07760, EC 4.2.1.134). Catalysed by very-long-chain (3R)-3-hydroxyacyl-CoA dehydratase: HACD2 (129470955), HACD3 (129482376), HACD4 (129490342), HACD1 (129491963).
NADPH + H+ + (2E)-Octadecenoyl-CoA => Stearoyl-CoA. (2E)-Octadecenoyl-CoA + NADPH + H+ <=> Stearoyl-CoA + NADP+ (R07761, EC 1.3.1.93). Catalysed by very-long-chain enoyl-CoA reductase: TECR (129459178).
Stearoyl-CoA => Oleoyl-CoA. Stearoyl-CoA + 2 Ferrocytochrome b5 + Oxygen + 2 H+ <=> Oleoyl-CoA + 2 Ferricytochrome b5 + 2 H2O (R02222, EC 1.14.19.1). Catalysed by stearoyl-CoA desaturase (Delta-9 desaturase): SCD (129467638), SCD5 (129492180).
Oleoyl-CoA => (9Z)-Octadecenoic acid. Oleoyl-CoA + H2O <=> CoA + (9Z)-Octadecenoic acid (R08176, EC 3.1.2.2). Catalysed by acyl-coenzyme A thioesterase 1/2/4: 129487682, ACOT4, 129487685; acyl-coenzyme A thioesterase 7: ACOT7.
Linoleoyl-CoA => gamma-Linolenoyl-CoA. Linoleoyl-CoA + 2 Ferrocytochrome b5 + Oxygen + 2 H+ <=> gamma-Linolenoyl-CoA + 2 Ferricytochrome b5 + 2 H2O (R03814, EC 1.14.19.3). Catalysed by acyl-CoA 6-desaturase (Delta-6 desaturase): FADS2 (129485110).
gamma-Linolenoyl-CoA => (6Z,9Z,12Z)-Octadecatrienoic acid. gamma-Linolenoyl-CoA + H2O <=> CoA + (6Z,9Z,12Z)-Octadecatrienoic acid (R08181, EC 3.1.2.2). Catalysed by acyl-coenzyme A thioesterase 1/2/4: 129487682, ACOT4, 129487685; acyl-coenzyme A thioesterase 7: ACOT7.
Linoleoyl-CoA => Linoleate. Linoleoyl-CoA + H2O <=> CoA + Linoleate (R08177, EC 3.1.2.2). Catalysed by acyl-coenzyme A thioesterase 1/2/4: 129487682, ACOT4, 129487685; acyl-coenzyme A thioesterase 7: ACOT7.
(9Z,12Z,15Z)-Octadecatrienoyl-CoA => (6Z,9Z,12Z,15Z)-Octadecatetraenoyl-CoA. (9Z,12Z,15Z)-Octadecatrienoyl-CoA + 2 Ferrocytochrome b5 + Oxygen + 2 H+ <=> (6Z,9Z,12Z,15Z)-Octadecatetraenoyl-CoA + 2 Ferricytochrome b5 + 2 H2O (R07933, EC 1.14.19.3). Catalysed by acyl-CoA 6-desaturase (Delta-6 desaturase): FADS2.
(9Z,12Z,15Z)-Octadecatrienoyl-CoA => (9Z,12Z,15Z)-Octadecatrienoic acid. (9Z,12Z,15Z)-Octadecatrienoyl-CoA + H2O <=> CoA + (9Z,12Z,15Z)-Octadecatrienoic acid (R08178, EC 3.1.2.2). Catalysed by acyl-coenzyme A thioesterase 1/2/4: 129487682, ACOT4, 129487685; acyl-coenzyme A thioesterase 7: ACOT7.
Oleoyl-CoA => (6Z,9Z)-Octadecadienoyl-CoA. Oleoyl-CoA + 2 Ferrocytochrome b5 + Oxygen + 2 H+ <=> (6Z,9Z)-Octadecadienoyl-CoA + 2 Ferricytochrome b5 + 2 H2O (R12167, EC 1.14.19.3). Catalysed by acyl-CoA 6-desaturase (Delta-6 desaturase): FADS2.
Stearoyl-CoA => Octadecanoic acid. Stearoyl-CoA + H2O <=> CoA + Octadecanoic acid (R08174, EC 3.1.2.2). Catalysed by acyl-coenzyme A thioesterase 1/2/4: 129487682, ACOT4, 129487685; acyl-coenzyme A thioesterase 7: ACOT7.
Eicosanoyl-CoA => Icosanoic acid. Eicosanoyl-CoA + H2O <=> CoA + Icosanoic acid (R08175, EC 3.1.2.2). Catalysed by acyl-coenzyme A thioesterase 1/2/4: 129487682, ACOT4, 129487685.
(9Z,12Z,15Z,18Z,21Z)-Tetracosapentaenoyl-CoA => (6Z,9Z,12Z,15Z,18Z,21Z)-Tetracosahexaenoyl-CoA. (9Z,12Z,15Z,18Z,21Z)-Tetracosapentaenoyl-CoA + 2 Ferrocytochrome b5 + Oxygen + 2 H+ <=> (6Z,9Z,12Z,15Z,18Z,21Z)-Tetracosahexaenoyl-CoA + 2 Ferricytochrome b5 + 2 H2O (R11110, EC 1.14.19.3). Catalysed by acyl-CoA 6-desaturase (Delta-6 desaturase): FADS2.
(9Z,12Z,15Z,18Z)-Tetracosatetraenoyl-CoA => (6Z,9Z,12Z,15Z,18Z)-Tetracosapentaenoyl-CoA. (9Z,12Z,15Z,18Z)-Tetracosatetraenoyl-CoA + 2 Ferrocytochrome b5 + Oxygen + 2 H+ <=> (6Z,9Z,12Z,15Z,18Z)-Tetracosapentaenoyl-CoA + 2 Ferricytochrome b5 + 2 H2O (R11111, EC 1.14.19.3). Catalysed by acyl-CoA 6-desaturase (Delta-6 desaturase): FADS2.
Icosenoyl-CoA => (8Z,11Z)-Icosadienoyl-CoA. Icosenoyl-CoA + 2 Ferrocytochrome b5 + Oxygen + 2 H+ <=> (8Z,11Z)-Icosadienoyl-CoA + 2 Ferricytochrome b5 + 2 H2O (R12168, EC 1.14.19.3). Catalysed by acyl-CoA 6-desaturase (Delta-6 desaturase): FADS2.
(8Z,11Z)-Icosadienoyl-CoA => (5Z,8Z,11Z)-Icosatrienoyl-CoA. (8Z,11Z)-Icosadienoyl-CoA + 2 Ferrocytochrome b5 + Oxygen + 2 H+ <=> (5Z,8Z,11Z)-Icosatrienoyl-CoA + 2 Ferricytochrome b5 + 2 H2O (R12169, EC 1.14.19.44). Catalysed by acyl-CoA (8-3)-desaturase (Delta-5 desaturase): FADS1 (129485061).
(11Z,14Z,17Z)-Icosatrienoyl-CoA => (8Z,11Z,14Z,17Z)-Icosatetraenoyl-CoA. (11Z,14Z,17Z)-Icosatrienoyl-CoA + 2 Ferrocytochrome b5 + Oxygen + 2 H+ <=> (8Z,11Z,14Z,17Z)-Icosatetraenoyl-CoA + 2 Ferricytochrome b5 + 2 H2O (R12170, EC 1.14.19.3). Catalysed by acyl-CoA 6-desaturase (Delta-6 desaturase): FADS2.
(8Z,11Z,14Z,17Z)-Icosatetraenoyl-CoA => (5Z,8Z,11Z,14Z,17Z)-Icosapentaenoyl-CoA. (8Z,11Z,14Z,17Z)-Icosatetraenoyl-CoA + 2 Ferrocytochrome b5 + Oxygen + 2 H+ <=> (5Z,8Z,11Z,14Z,17Z)-Icosapentaenoyl-CoA + 2 Ferricytochrome b5 + 2 H2O (R11060, EC 1.14.19.44). Catalysed by acyl-CoA (8-3)-desaturase (Delta-5 desaturase): FADS1.
(5Z,8Z,11Z,14Z,17Z)-Icosapentaenoyl-CoA => (5Z,8Z,11Z,14Z,17Z)-Icosapentaenoic acid. (5Z,8Z,11Z,14Z,17Z)-Icosapentaenoyl-CoA + H2O <=> CoA + (5Z,8Z,11Z,14Z,17Z)-Icosapentaenoic acid (R08179, EC 3.1.2.2). Catalysed by acyl-coenzyme A thioesterase 1/2/4: 129487682, ACOT4, 129487685.
(11Z,14Z)-Icosadienoyl-CoA => 8,11,14-Eicosatrienoyl-CoA. (11Z,14Z)-Icosadienoyl-CoA + 2 Ferrocytochrome b5 + Oxygen + 2 H+ <=> 8,11,14-Eicosatrienoyl-CoA + 2 Ferricytochrome b5 + 2 H2O (R12171, EC 1.14.19.3). Catalysed by acyl-CoA 6-desaturase (Delta-6 desaturase): FADS2.
8,11,14-Eicosatrienoyl-CoA => Dihomo-gamma-linolenate. 8,11,14-Eicosatrienoyl-CoA + H2O <=> CoA + Dihomo-gamma-linolenate (R08182, EC 3.1.2.2). Catalysed by acyl-coenzyme A thioesterase 1/2/4: 129487682, ACOT4, 129487685.
8,11,14-Eicosatrienoyl-CoA => Arachidonyl-CoA. 8,11,14-Eicosatrienoyl-CoA + 2 Ferrocytochrome b5 + Oxygen + 2 H+ <=> Arachidonyl-CoA + 2 Ferricytochrome b5 + 2 H2O (R11059, EC 1.14.19.44). Catalysed by acyl-CoA (8-3)-desaturase (Delta-5 desaturase): FADS1.
Arachidonyl-CoA => Arachidonate. Arachidonyl-CoA + H2O <=> CoA + Arachidonate (R08183, EC 3.1.2.2). Catalysed by acyl-coenzyme A thioesterase 1/2/4: 129487682, ACOT4, 129487685.
Palmitoyl-CoA => Sapienoyl-CoA. Palmitoyl-CoA + 2 Ferrocytochrome b5 + Oxygen + 2 H+ <=> Sapienoyl-CoA + 2 Ferricytochrome b5 + 2 H2O (R12172, EC 1.14.19.3). Catalysed by acyl-CoA 6-desaturase (Delta-6 desaturase): FADS2.
Palmitoyl-CoA => Palmitoleoyl-CoA. Palmitoyl-CoA + 2 Ferrocytochrome b5 + Oxygen + 2 H+ <=> Palmitoleoyl-CoA + 2 Ferricytochrome b5 + 2 H2O (R12173, EC 1.14.19.1). Catalysed by stearoyl-CoA desaturase (Delta-9 desaturase): SCD, SCD5.

Other genes on the map
BAAT (129479097): bile acid-CoA:amino acid N-acyltransferase [K00659; EC 2.3.1.65, 3.1.2.27, 3.1.2.2]
ELOVL2 (129473540): elongation of very long chain fatty acids protein 2 [K10205; EC 2.3.1.199]
ELOVL5 (129472890): elongation of very long chain fatty acids protein 5 [K10244; EC 2.3.1.199]
ELOVL1 (129469191): elongation of very long chain fatty acids protein 1 [K10247; EC 2.3.1.199]
ELOVL3 (129462670): elongation of very long chain fatty acids protein 3 [K10248; EC 2.3.1.199]
ELOVL4 (129480428): elongation of very long chain fatty acids protein 4 [K10249; EC 2.3.1.199]
ELOVL7 (129467600): elongation of very long chain fatty acids protein 7 [K10250; EC 2.3.1.199]

Modules complete in this genome
Fatty acid elongation in endoplasmic reticulum (M00415)
beta-Oxidation, peroxisome, VLCFA (M00861)
